Organism: Methanobrevibacter thaueri. Proteins placed by automatic annotation (unreviewed entries).

Other members. Genes: pglB (MBBTH_19110, A0A315XL37)

Pathway: protein glycosylation (protein modification) in Methanobrevibacter thaueri.
